A KEGG organism pathway
Organism: Babylonia areolata (ivory shell) (Eukaryotes > Animals > other Protostomes > Mollusks)
The steps and any description are KEGG's general ones. This genome's genes are matched to them by orthology.
Only part of this genome's gene assignments is listed here.

[Reactions]
- Sulfite <=> Hydrogen sulfide. Hydrogen sulfide + 3 NADP+ + 3 H2O <=> Sulfite + 3 NADPH + 3 H+ (R00858, EC 1.8.1.2). Catalysed by sulfite reductase (NADPH) flavoprotein alpha-component: 143284146.
- O-Acetyl-L-serine + Hydrogen sulfide => L-Cysteine. O-Acetyl-L-serine + Hydrogen sulfide <=> L-Cysteine + Acetate (R00897, EC 2.5.1.47). Catalysed by cysteine synthase: 143287287.
- 3'-Phosphoadenylyl sulfate => Adenylyl sulfate. 3'-Phosphoadenylyl sulfate + H2O <=> Adenylyl sulfate + Orthophosphate (R00508, EC 3.1.3.7). Catalysed by 3'(2'), 5'-bisphosphate nucleotidase: 143281717; Golgi-resident PAP phosphatase: 143280157, 143295311.
- Sulfite => Sulfate. Sulfite + Oxygen + H2O <=> Sulfate + Hydrogen peroxide (R00533, EC 1.8.3.1). Catalysed by sulfite oxidase: 143291603.
- Hydrogen sulfide => S-Sulfanylglutathione. Hydrogen sulfide + Glutathione + Quinone <=> S-Sulfanylglutathione + Hydroquinone (R11929, EC 1.8.5.8). Catalysed by eukaryotic sulfide quinone oxidoreductase: 143278138.
- S-Sulfanylglutathione => Sulfite. S-Sulfanylglutathione + Oxygen + H2O <=> Glutathione + Sulfite (R08678, EC 1.13.11.18). Catalysed by sulfur dioxygenase: 143277499.
- Methanethiol => Hydrogen sulfide. Methanethiol + Oxygen + H2O <=> Hydrogen sulfide + Formaldehyde + Hydrogen peroxide (R01851, EC 1.8.3.4). Catalysed by methanethiol oxidase: 143275323.
- Thiosulfate => Sulfite. Thiosulfate + Cyanide ion <=> Sulfite + Thiocyanate (R01931, EC 2.8.1.1). Catalysed by thiosulfate/3-mercaptopyruvate sulfurtransferase: 143292465.

The pathway described above: Sulfur metabolism - Babylonia areolata (ivory shell)
KEGG pathway barl00920
Class: Metabolism > Energy metabolism
